One subsystem of Path2Models BMID000000141715, a genome-scale metabolic model of Caldicellulosiruptor owensensis (strain ATCC 700167 / DSM 13100 / OL): 22 reactions and 29 genes.
The model assigns no subsystems; reactions are grouped by the KEGG pathway of their KEGG reaction, so a group may be only a fragment of its pathway. Arrows are two-way because the pipeline did not curate directions.

reaction | equation | compartment | EC | gene rule | PMID
D-fructose-1,6-bisphosphate D-glyceraldehyde-3-phosphate-lyase (glycerone-phosphate-forming) | D-fructofuranose 1,6-bisphosphate(4-) <=> D-glyceraldehyde 3-phosphate + glycerone phosphate | intracellular | 4.1.2.13 | Calow_0497 or Calow_2124 or MetaCyc_GHVV_505_MONOMER | -
D-glyceraldehyde-3-phosphate aldose-ketose-isomerase | glycerone phosphate <=> D-glyceraldehyde 3-phosphate | intracellular | 5.3.1.1 | Calow_1184 or MetaCyc_GHVV_1202_MONOMER | -
D-Fructose 1-phosphate D-glyceraldehyde-3-phosphate-lyase | D-glyceraldehyde + glycerone phosphate <=> D-fructofuranose 1-phosphate(2-) | intracellular | 4.1.2.13 | Calow_0497 or Calow_2124 or MetaCyc_GHVV_505_MONOMER | -
Protein-N(pai)-phosphohistidine:sugar N(pai)-phosphotransferase | 2 H(+) + Protein histidine + D-fructofuranose 1-phosphate(2-) <=> beta-D-fructofuranose + Protein N(pi)-phospho-L-histidine | intracellular | 2.7.1.69 | Calow_0085 | -
D-Glucitol:NAD+ 2-oxidoreductase | H(+) + NADH(2-) + beta-D-fructofuranose <=> D-glucitol + NAD(+) | intracellular | 1.1.1.12, 1.1.1.14, 1.1.1.15, 1.1.1.9 | Calow_1757 | -
D-sorbitol-6-phosphate:NAD 2-oxidoreductase | H(+) + NADH(2-) + beta-D-fructofuranose 6-phosphate(2-) <=> D-glucitol 6-phosphate + NAD(+) | intracellular | 1.1.1.140 | Calow_0559 | -
alpha-D-Glucose aldose-ketose-isomerase | alpha-D-glucose <=> beta-D-fructofuranose | intracellular | 5.3.1.5 | Calow_0468 | -
ATP:D-fructose 6-phosphotransferase | H(+) + ADP + beta-D-fructofuranose 6-phosphate(2-) <=> beta-D-fructofuranose + ATP | intracellular | 2.7.1.1, 2.7.1.4 | Calow_1811 or MetaCyc_GHVV_1854_MONOMER | -
ATP:D-fructose 1-phosphotransferase | H(+) + ADP + D-fructofuranose 1-phosphate(2-) <=> beta-D-fructofuranose + ATP | intracellular | 2.7.1.3 | Calow_0085 | -
ATP:D-fructose-1-phosphate 6-phosphotransferase | H(+) + D-fructofuranose 1,6-bisphosphate(4-) + ADP <=> ATP + D-fructofuranose 1-phosphate(2-) | intracellular | 2.7.1.56 | Calow_0083 or MetaCyc_GHVV_84_MONOMER or MetaCyc_GHVV_1605_MONOMER | -
L-Fuculose-1-phosphate lactaldehyde-lyase | (S)-lactaldehyde + glycerone phosphate <=> L-fuculose 1-phosphate(2-) | intracellular | 4.1.2.17 | Calow_0556 or Calow_2156 | -
L-Rhamnulose-1-phosphate lactaldehyde-lyase | (S)-lactaldehyde + glycerone phosphate <=> L-rhamnulose 1-phosphate(2-) | intracellular | 4.1.2.19 | - | -
ATP:L-rhamnulose 1-phosphotransferase | H(+) + L-rhamnulose 1-phosphate(2-) + ADP <=> L-rhamnulose + ATP | intracellular | 2.7.1.5 | Calow_0688 or MetaCyc_GHVV_575_MONOMER | -
L-Rhamnose ketol-isomerase | L-rhamnulose <=> L-rhamnopyranose | intracellular | 5.3.1.14 | Calow_0567 or MetaCyc_GHVV_575_MONOMER | -
R02438 | L-rhamnofuranose <=> L-rhamnopyranose | intracellular | - | - | -
ATP:D-fructose-6-phosphate 1-phosphotransferase | H(+) + D-fructofuranose 1,6-bisphosphate(4-) + ADP <=> ATP + beta-D-fructofuranose 6-phosphate(2-) | intracellular | 2.7.1.11 | Calow_1056 or Calow_1568 or MetaCyc_GHVV_1074_MONOMER or MetaCyc_GHVV_1605_MONOMER | -
D-mannose-6-phosphate aldose-ketose-isomerase | beta-D-fructofuranose 6-phosphate(2-) <=> D-mannopyranose 6-phosphate(2-) | intracellular | 5.3.1.8 | Calow_0495 or MetaCyc_GHVV_503_MONOMER | -
D-mannose 6-phosphate 1,6-phosphomutase | alpha-D-mannose 1-phosphate(2-) <=> D-mannopyranose 6-phosphate(2-) | intracellular | 5.4.2.8 | Calow_0169 or MetaCyc_GHVV_2100_MONOMER | -
D-Fructose-1,6-bisphosphate 1-phosphohydrolase | H2O + D-fructofuranose 1,6-bisphosphate(4-) <=> beta-D-fructofuranose 6-phosphate(2-) + phosphate | intracellular | 3.1.3.11 | Calow_1056 or Calow_1568 | -
diphosphate:D-fructose-6-phosphate 1-phosphotransferase | H(+) + D-fructofuranose 1,6-bisphosphate(4-) + phosphate <=> diphosphate(3-) + beta-D-fructofuranose 6-phosphate(2-) | intracellular | 2.7.1.90 | Calow_1056 or Calow_1568 or MetaCyc_GHVV_1074_MONOMER | -
GTP:alpha-D-mannose-1-phosphate guanylyltransferase | H(+) + GTP + alpha-D-mannose 1-phosphate(2-) <=> diphosphate(3-) + GDP-alpha-D-mannose | intracellular | 2.7.7.13 | Calow_0169 or Calow_1250 or MetaCyc_GHVV_252_MONOMER or MetaCyc_GHVV_1269_MONOMER | -
GDP:D-mannose-1-phosphate guanylyltransferase | H(+) + GDP-alpha-D-mannose + phosphate <=> H(+) + GDP(2-) + alpha-D-mannose 1-phosphate(2-) | intracellular | 2.7.7.22 | Calow_0169 or Calow_1250 | -

Subsystem: Fructose and mannose metabolism